Pathway: Nitrogen metabolism - Desulfofundulus kuznetsovii
KEGG pathway dku00910
Organism: Desulfofundulus kuznetsovii (Prokaryotes > Bacteria > Clostridia > Desulfofundulus)
Projected from a reference pathway through KEGG orthologs, so not all of it need apply to this organism.
Class: Metabolism > Energy metabolism

Reactions:
* Nitrogen => Ammonia. 16 ATP + Nitrogen + 8 Reduced ferredoxin + 8 H+ + 16 H2O <=> 16 Orthophosphate + 16 ADP + 8 Oxidized ferredoxin + 2 Ammonia + Hydrogen (R05185, EC 1.18.6.1). Catalysed by nitrogenase molybdenum-iron protein alpha chain: Desku_3343; nitrogenase iron protein NifH: Desku_2200, Desku_2205, Desku_3346; nitrogenase molybdenum-iron protein beta chain: Desku_3342.
* Nitrite => Ammonia. Ammonia + 2 H2O + 6 Ferricytochrome c <=> Nitrite + 6 Ferrocytochrome c + 6 H+ (R05712, EC 1.7.2.2). Catalysed by nitrite reductase (cytochrome c-552): Nitrite reductase (cytochrome (Desku_2762); cytochrome c nitrite reductase small subunit: Desku_2763.
* Ammonia => L-Glutamine. ATP + L-Glutamate + Ammonia <=> ADP + Orthophosphate + L-Glutamine (R00253, EC 6.3.1.2). Catalysed by glutamine synthetase: Desku_0527, Desku_0530, Desku_0531.
* L-Glutamate <=> Ammonia. L-Glutamate + NAD+ + H2O <=> 2-Oxoglutarate + Ammonia + NADH + H+ (R00243, EC 1.4.1.2). Catalysed by glutamate dehydrogenase: Desku_2985, Desku_3189.
* L-Glutamate <=> Ammonia. L-Glutamate + NADP+ + H2O <=> 2-Oxoglutarate + Ammonia + NADPH + H+ (R00248, EC 1.4.1.13). Catalysed by glutamate synthase (NADPH) small chain: Desku_1936.
* L-Glutamine => L-Glutamate. 2 L-Glutamate + NADP+ <=> L-Glutamine + 2-Oxoglutarate + NADPH + H+ (R00114, EC 1.4.1.13). Catalysed by glutamate synthase (NADPH) small chain: Desku_1936.
* Hydroxylamine => Ammonia. Ammonia + NAD+ + H2O <=> Hydroxylamine + NADH + H+ (R00143, EC 1.7.99.1). Catalysed by hydroxylamine reductase: Desku_0306.

Modules complete in this genome:
* Nitrogen fixation, nitrogen => ammonia (M00175)
